A KEGG organism pathway
Organism: Pyrobaculum oguniense (Prokaryotes > Archaea > Thermoproteota > Pyrobaculum)
Projected from a reference pathway through KEGG orthologs, so not all of it need apply to this organism.

[Genes]
  Pogu_0857: Rad3-related DNA helicase [K10844; EC 5.6.2.3]
  Pogu_1566: ERCC4-type nuclease [K10848; EC 3.1.-.-]
  Pogu_0343: proliferating cell nuclear antigen (pcna) [K04802]
  Pogu_2503: DNA polymerase sliding clamp subunit (PCNA-like) [K04802]
  Pogu_2413: DNA ligase I, ATP-dependent (dnl1) [K10747; EC 6.5.1.1, 6.5.1.6, 6.5.1.7]

Name of this pathway: Nucleotide excision repair - Pyrobaculum oguniense
KEGG pathway pog03420
Class: Genetic Information Processing > Replication and repair
